Organism: Hyphomonas polymorpha PS728. Proteins placed by automatic annotation (unreviewed entries).

Sub-pathway: (R)-lactate from methylglyoxal
Step 2 of 2: hydroxyacylglutathione hydrolase (EC 3.1.2.6). Genes: gloB (HPO_16375, A0A062VCQ0)
  an S-(2-hydroxyacyl)glutathione + H2O = a 2-hydroxy carboxylate + glutathione + H(+) [RHEA:21864]

Pathway: methylglyoxal degradation (secondary metabolite metabolism) in Hyphomonas polymorpha PS728.
